Organism: Dorcoceras hygrometricum
Source: PlantRegMap
Method: promoter motif matches that lie in conserved elements or pass the FunTFBS conservation filter

Targets with a functional binding site (FunTFBS) (32):
F511_30732, F511_01650, F511_36699, F511_15808, F511_16279, F511_07114, F511_13223, F511_32468, F511_13334, F511_29662, F511_37242, F511_05545, F511_05652, F511_24899, F511_13859, F511_08430, F511_21183, F511_19467, F511_25081, F511_24572, F511_26219, F511_41947, F511_22514, F511_09581, F511_17983,
F511_33953, F511_35196, F511_23609, F511_23753, F511_21150, F511_11473, F511_20910

Targets with a motif in a conserved element (115):
F511_20314, F511_29479, F511_38913, F511_20912, F511_06606, F511_28715, F511_20117, F511_12932, F511_01339, F511_21102, F511_38514, F511_32997, F511_33827, F511_03377, F511_40849, F511_00197, F511_24007, F511_23983, F511_12069, F511_40943, F511_21810, F511_40646, F511_14038, F511_27793, F511_24026,
F511_15326, F511_06854, F511_41182, F511_13398, F511_41539, F511_14547, F511_03672, F511_13852, F511_16563, F511_18728, F511_38867, F511_14060, F511_21867, F511_24128, F511_38764, F511_06663, F511_36064, F511_30090, F511_04476, F511_06852, F511_27545, F511_15964, F511_31832, F511_21491, F511_32801,
F511_39968, F511_17033, F511_13853, F511_36866, F511_40358, F511_41101, F511_08166, F511_18281, F511_09077, F511_32730, F511_00389, F511_36943, F511_37569, F511_32980, F511_16370, F511_25420, F511_21485, F511_25698, F511_14894, F511_19084, F511_03272, F511_03944, F511_36554, F511_02267, F511_07863,
F511_22371, F511_01964, F511_31420, F511_08623, F511_06853, F511_33690, F511_06241, F511_24022, F511_20724, F511_19559, F511_13581, F511_31834, F511_00387, F511_36021, F511_10521, F511_28652, F511_25836, F511_00382, F511_20808, F511_26873, F511_37845, F511_07182, F511_31192, F511_21585, F511_24097,
F511_14790, F511_01466, F511_30993, F511_29613, F511_04384, F511_30301, F511_05133, F511_25487, F511_19604, F511_40352, F511_24979, F511_12913, F511_32735, F511_13031, F511_31304

Regulon: F511_32070 targets
